Organism: Hordeum vulgare
Source: MapMan bin assignment (PLAZA 5.0)

Genes assigned to this bin (1):
- Horvu_MOREX_6H01G274100

MapMan bin: Protein homeostasis > ubiquitin-proteasome system > N-degron pathways > Pro/N-degron pathway > GID ubiquitination complex > component RanBPM/GID1
Identifier: 19.2.1.3.1.1
Parent bin: Protein homeostasis > ubiquitin-proteasome system > N-degron pathways > Pro/N-degron pathway > GID ubiquitination complex
